Organism: Chryseomicrobium excrementi. Proteins placed by automatic annotation (unreviewed entries).

Sub-pathway: NH(3) and pyruvate from L-alanine
Step 1 of 1: alanine dehydrogenase (EC 1.4.1.1). Genes: ald (CQS04_00425, A0A2M9F1P6)
  L-alanine + NAD(+) + H2O = pyruvate + NH4(+) + NADH + H(+) [RHEA:18405]

Pathway: L-alanine degradation via dehydrogenase pathway (amino-acid degradation) in Chryseomicrobium excrementi.
